A KEGG organism pathway
Organism: Candidatus Planktophila limnetica (Prokaryotes > Bacteria > Actinomycetota > Planktophila)
Projected from a reference pathway through KEGG orthologs, so not all of it need apply to this organism.

Reaction sequence 1
Step 1: D-Fructose 6-phosphate => D-Glucosamine 6-phosphate. L-Glutamine + D-Fructose 6-phosphate <=> L-Glutamate + D-Glucosamine 6-phosphate (R00768, EC 2.6.1.16). Catalysed by glutamine---fructose-6-phosphate transaminase (isomerizing): PHILAsVB114_01375.
Step 2: D-Glucosamine 6-phosphate <=> alpha-D-Glucosamine 1-phosphate. alpha-D-Glucosamine 1-phosphate <=> D-Glucosamine 6-phosphate (R02060, EC 5.4.2.10). Catalysed by phosphoglucosamine mutase: PHILAsVB114_01370.
Step 3: alpha-D-Glucosamine 1-phosphate => N-Acetyl-alpha-D-glucosamine 1-phosphate. Acetyl-CoA + alpha-D-Glucosamine 1-phosphate <=> CoA + N-Acetyl-alpha-D-glucosamine 1-phosphate (R05332, EC 2.3.1.157). Catalysed by bifunctional UDP-N-acetylglucosamine pyrophosphorylase / glucosamine-1-phosphate N-acetyltransferase: PHILAsVB114_00950.
Step 4: N-Acetyl-alpha-D-glucosamine 1-phosphate => UDP-N-acetyl-alpha-D-glucosamine. UTP + N-Acetyl-alpha-D-glucosamine 1-phosphate <=> Diphosphate + UDP-N-acetyl-alpha-D-glucosamine (R00416, EC 2.7.7.23). Catalysed by bifunctional UDP-N-acetylglucosamine pyrophosphorylase / glucosamine-1-phosphate N-acetyltransferase: PHILAsVB114_00950.
Step 5: UDP-N-acetyl-alpha-D-glucosamine => UDP-N-acetyl-3-(1-carboxyvinyl)-D-glucosamine. Phosphoenolpyruvate + UDP-N-acetyl-alpha-D-glucosamine <=> UDP-N-acetyl-3-(1-carboxyvinyl)-D-glucosamine + Orthophosphate (R00660, EC 2.5.1.7). Catalysed by UDP-N-acetylglucosamine 1-carboxyvinyltransferase: PHILAsVB114_05725.
Step 6: UDP-N-acetyl-3-(1-carboxyvinyl)-D-glucosamine => UDP-N-acetylmuramate. UDP-N-acetylmuramate + NAD+ <=> UDP-N-acetyl-3-(1-carboxyvinyl)-D-glucosamine + NADH + H+ (R03191, EC 1.3.1.98). Catalysed by UDP-N-acetylmuramate dehydrogenase: PHILAsVB114_01125. Alternatively: UDP-N-acetylmuramate + NADP+ <=> UDP-N-acetyl-3-(1-carboxyvinyl)-D-glucosamine + NADPH + H+ (R03192, EC 1.3.1.98). Catalysed by UDP-N-acetylmuramate dehydrogenase: PHILAsVB114_01125.

Reaction sequence 2
Step 1: D-Fructose 6-phosphate <=> D-Mannose 6-phosphate. D-Mannose 6-phosphate <=> D-Fructose 6-phosphate (R00772, EC 5.3.1.8). Catalysed by mannose-6-phosphate isomerase: PHILAsVB114_03090.
Step 2: D-Mannose 6-phosphate <=> D-Mannose 1-phosphate (R01818, EC 5.4.2.8). Catalysed by phosphomannomutase: PHILAsVB114_01865, PHILAsVB114_01625.
Step 3: D-Mannose 1-phosphate <=> GDP-mannose. GTP + D-Mannose 1-phosphate <=> Diphosphate + GDP-mannose (R00885, EC 2.7.7.13). Catalysed by mannose-1-phosphate guanylyltransferase: PHILAsVB114_01840.

Further reactions
alpha-D-Glucose => alpha-D-Glucose 6-phosphate. ATP + alpha-D-Glucose <=> ADP + alpha-D-Glucose 6-phosphate (R01786, EC 2.7.1.2). Catalysed by glucokinase: PHILAsVB114_02845.
UDP-glucose => UDP-glucuronate. UDP-glucose + H2O + 2 NAD+ <=> UDP-glucuronate + 2 NADH + 2 H+ (R00286, EC 1.1.1.22). Catalysed by UDPglucose 6-dehydrogenase: PHILAsVB114_01675.
alpha-D-Galactose 1-phosphate <=> UDP-alpha-D-galactose. UDP-glucose + alpha-D-Galactose 1-phosphate <=> D-Glucose 1-phosphate + UDP-alpha-D-galactose (R00955, EC 2.7.7.12). Catalysed by UDPglucose--hexose-1-phosphate uridylyltransferase: PHILAsVB114_05320.
UDP-glucose <=> UDP-alpha-D-galactose (R00291, EC 5.1.3.2). Catalysed by UDP-glucose 4-epimerase: PHILAsVB114_05325.
alpha-D-Glucose 6-phosphate <=> beta-D-Fructose 6-phosphate (R02740, EC 5.3.1.9). Catalysed by glucose-6-phosphate isomerase: PHILAsVB114_03830.
alpha-D-Glucose 6-phosphate <=> D-Fructose 6-phosphate (R13199, EC 5.3.1.9). Catalysed by glucose-6-phosphate isomerase: PHILAsVB114_03830.
D-Glucose 1-phosphate <=> CDP-glucose. CTP + D-Glucose 1-phosphate <=> Diphosphate + CDP-glucose (R00956, EC 2.7.7.33). Catalysed by glucose-1-phosphate cytidylyltransferase: PHILAsVB114_06650.

Other genes on the map
PHILAsVB114_00560: UDP-N-acetyl-D-glucosamine dehydrogenase [K13015; EC 1.1.1.136]
PHILAsVB114_06645: CDP-glucose 4,6-dehydratase [K01709; EC 4.2.1.45]

Name of this pathway: Amino sugar and nucleotide sugar metabolism - Candidatus Planktophila limnetica
KEGG pathway plim00520
Class: Metabolism > Glycan biosynthesis and metabolism

Modules complete in this genome
UDP-GlcNAc biosynthesis, prokaryotes, Fru-6P => UDP-GlcNAc (M00909)
UDP-MurNAc biosynthesis, Fru-6P => UDP-MurNAc (M00995)
GDP-Man biosynthesis, Fru-6P => GDP-Man (M01000)
